A KEGG organism pathway
Organism: Vitis riparia (riverbank grape) (Eukaryotes > Plants > Eudicots > Grape family)
Projected from a reference pathway through KEGG orthologs, so not all of it need apply to this organism.

## Reaction sequence 1
(1) L-Aspartate => 4-Phospho-L-aspartate. ATP + L-Aspartate <=> ADP + 4-Phospho-L-aspartate (R00480, EC 2.7.2.4). Catalysed by aspartate kinase: 117919964, 117930862; bifunctional aspartokinase / homoserine dehydrogenase 1: 117906853, 117907174.
(2) 4-Phospho-L-aspartate => L-Aspartate 4-semialdehyde. L-Aspartate 4-semialdehyde + Orthophosphate + NADP+ <=> 4-Phospho-L-aspartate + NADPH + H+ (R02291, EC 1.2.1.11). Catalysed by aspartate-semialdehyde dehydrogenase: 117924137.
(3) L-Aspartate 4-semialdehyde => (2S,4S)-4-Hydroxy-2,3,4,5-tetrahydrodipicolinate. L-Aspartate 4-semialdehyde + Pyruvate <=> (2S,4S)-4-Hydroxy-2,3,4,5-tetrahydrodipicolinate + H2O (R10147, EC 4.3.3.7). Catalysed by 4-hydroxy-tetrahydrodipicolinate synthase: 117932363.
(4) (2S,4S)-4-Hydroxy-2,3,4,5-tetrahydrodipicolinate => 2,3,4,5-Tetrahydrodipicolinate. 2,3,4,5-Tetrahydrodipicolinate + NAD+ + H2O <=> (2S,4S)-4-Hydroxy-2,3,4,5-tetrahydrodipicolinate + NADH + H+ (R04198, EC 1.17.1.8). Catalysed by 4-hydroxy-tetrahydrodipicolinate reductase: 117915118. Alternatively: 2,3,4,5-Tetrahydrodipicolinate + NADP+ + H2O <=> (2S,4S)-4-Hydroxy-2,3,4,5-tetrahydrodipicolinate + NADPH + H+ (R04199, EC 1.17.1.8). Catalysed by 4-hydroxy-tetrahydrodipicolinate reductase: 117915118.
(5) 2,3,4,5-Tetrahydrodipicolinate <=> LL-2,6-Diaminoheptanedioate. LL-2,6-Diaminoheptanedioate + 2-Oxoglutarate <=> 2,3,4,5-Tetrahydrodipicolinate + L-Glutamate + H2O (R07613, EC 2.6.1.83). Catalysed by LL-diaminopimelate aminotransferase: 117905903, 117927080, 117929013.
(6) LL-2,6-Diaminoheptanedioate <=> meso-2,6-Diaminoheptanedioate (R02735, EC 5.1.1.7). Catalysed by diaminopimelate epimerase: 117921144.
(7) meso-2,6-Diaminoheptanedioate => L-Lysine. meso-2,6-Diaminoheptanedioate <=> L-Lysine + CO2 (R00451, EC 4.1.1.20). Catalysed by diaminopimelate decarboxylase: 117911498, 117921599.

## Further reactions
- L-Homoserine <=> L-Aspartate 4-semialdehyde. L-Homoserine + NAD+ <=> L-Aspartate 4-semialdehyde + NADH + H+ (R01773, EC 1.1.1.3). Catalysed by bifunctional aspartokinase / homoserine dehydrogenase 1: 117906853, 117907174.
- L-Homoserine <=> L-Aspartate 4-semialdehyde. L-Homoserine + NADP+ <=> L-Aspartate 4-semialdehyde + NADPH + H+ (R01775, EC 1.1.1.3). Catalysed by bifunctional aspartokinase / homoserine dehydrogenase 1: 117906853, 117907174.

## Compounds on the reference map, across all species
Acetyl-CoA; 2-Oxoglutarate; L-Lysine; L-Aspartate; L-Homoserine; 2-Oxoadipate; L-Aspartate 4-semialdehyde; N6-(L-1,3-Dicarboxypropyl)-L-lysine; LL-2,6-Diaminoheptanedioate; meso-2,6-Diaminoheptanedioate; L-2-Aminoadipate; (R)-2-Hydroxybutane-1,2,4-tricarboxylate; 4-Phospho-L-aspartate; L-2-Amino-6-oxoheptanedioate; 2,3,4,5-Tetrahydrodipicolinate; (Z)-But-1-ene-1,2,4-tricarboxylate; L-2-Aminoadipate 6-semialdehyde; N6-Acetyl-LL-2,6-diaminoheptanedioate; N-Succinyl-LL-2,6-diaminoheptanedioate; N-Succinyl-2-L-amino-6-oxoheptanedioate; UDP-N-acetylmuramoyl-L-alanyl-gamma-D-glutamyl-meso-2,6-diaminopimelate; UDP-N-acetylmuramoyl-L-alanyl-D-glutamyl-6-carboxy-L-lysyl-D-alanyl-D-alanine; alpha-Aminoadipoyl-S-acyl enzyme; N-Acetyl-L-2-amino-6-oxopimelate; L-2-Aminoadipate adenylate; Homoisocitrate; L-Pyrrolysine; LysW-gamma-L-alpha-aminoadipate; LysW-gamma-L-alpha-aminoadipyl 6-phosphate; LysW-gamma-L-alpha-aminoadipate 6-semialdehyde; LysW-gamma-L-lysine; (2S,4S)-4-Hydroxy-2,3,4,5-tetrahydrodipicolinate; (2R,3R)-3-Methylornithine; (2R,3R)-3-Methylornithinyl-N6-lysine; (2R,3R)-3-Methylglutamyl-5-semialdehyde-N6-lysine

Name of this pathway: Lysine biosynthesis - Vitis riparia (riverbank grape)
KEGG pathway vri00300
Class: Metabolism > Amino acid metabolism

## Modules complete in this genome
- Lysine biosynthesis, DAP aminotransferase pathway, aspartate => lysine (M00527)

## Related pathways
- Glycolysis / Gluconeogenesis; Citrate cycle (TCA cycle); Alanine, aspartate and glutamate metabolism; Glycine, serine and threonine metabolism; Lysine degradation; Pyruvate metabolism; Tropane, piperidine and pyridine alkaloid biosynthesis
